Organism: Kalanchoe fedtschenkoi
Source: KfedtschenkoiCyc enzyme list, placed on PMN pathways by enzyme name (computationally predicted pathway/genome database)

Reaction steps:
1. L-glutamate + H2O + NAD+ => 2-oxoglutarate + ammonium + NADH + H+ (EC 1.4.1.2)
   enzyme: NAD-dependent glutamate dehydrogenase, encoded by Kaladp0058s0385, Kaladp0055s0278, Kaladp0082s0092, Kaladp0808s0065, Kaladp0085s0035

Genes (5): Kaladp0058s0385, Kaladp0055s0278, Kaladp0082s0092, Kaladp0808s0065, Kaladp0085s0035

This is the pathway L-glutamate degradation I

Identifier: GLUTAMATE-DEG1-PWY
Synonyms: GDH shunt
Pathway class: L-glutamate Degradation
Evidence in the reference record: computational

Summary (from the reference record of this pathway):
Plants have evolved to capture available carbon and nitrogen and to maintain the balance of the two to meet different needs of cells for carbon and nitrogen compounds. The ammonia assimilation cycle, involving glutamine synthetase and glutamate synthase, and the glutamate dehydrogenase shunt (GDH shunt) play important roles in the maintenance of carbon and nitrogen balance. The former stores extra nitrogen in the form of glutamate, the latter returns carbons in the amino acid back to carbon metabolism. Under severe carbon shortage conditions, glutamate is converted to 2-oxoglutarate via the GDH shunt. 2-oxoglutarate then enters the TCA cycle and carbon metabolism. Plants lacking the capability of operating the GDH shunt, such as the glutamate dehydrogenase null mutants, have inhibited growth, especially under stress when carbon metabolism is in intense demand[PMID 8643469]. The GDH shunt is also thought to provide a means in maintaining the internal glutamate concentration which was shown remarkably constant in Arabidopsis leaves. The only enzyme involved in the GDH shunt, glutamate dehydrogenase, is NADH-dependent and is located in the mitochondria.
